Glycogen biosynthesis in Trichococcus shcherbakoviae subsp. psychrophilus

Class: Glycan biosynthesis. Proteins placed by automatic annotation (unreviewed entries).

Member: glucose-1-phosphate adenylyltransferase (EC 2.7.7.27). Genes: glgC (FHK04_00845, A0A5C5E9H5)
  alpha-D-glucose 1-phosphate + ATP + H(+) = ADP-alpha-D-glucose + diphosphate [RHEA:12120]
Member: starch synthase (EC 2.4.1.21). Genes: glgA (FHK04_00835, A0A5C5E983)
  [(1->4)-alpha-D-glucosyl](n) + ADP-alpha-D-glucose = [(1->4)-alpha-D-glucosyl](n+1) + ADP + H(+) [RHEA:18189]
Other members. Genes: glgB (FHK04_00850, A0A5C5EE77)
